Arginine and proline metabolism in Aquipseudomonas alcaligenes
Subsystem of KBase model GCF_001597285.1, a genome-scale metabolic model of Aquipseudomonas alcaligenes. It holds 32 reactions and 37 genes.
The model file names no subsystems; reactions are grouped by the subsystem or pathway that their identifiers have in BiGG, VMH, KEGG or MetaCyc, so a group may be only a fragment of its pathway.

1. trans-4-Hydroxy-L-proline 2-epimerase, EC 5.1.1.8
   trans-4-Hydroxy-L-proline <=> cis-4-Hydroxy-D-proline  (cytosol)
   Genes: A0T30_RS01455
   KEGG R03296

2. cis-4-Hydroxy-D-proline:oxygen oxidoreductase (deaminating), EC 1.4.3.3
   O2 + cis-4-Hydroxy-D-proline => H2O2 + H+ + 1-Pyrroline-4-hydroxy-2-carboxylate  (cytosol)
   Genes: A0T30_RS01460
   KEGG R04221

3. 1-Pyrroline-4-hydroxy-2-carboxylate aminohydrolase (decyclizing), EC 3.5.4.22
   NH3 + 2,5-Dioxopentanoate => H2O + H+ + 1-Pyrroline-4-hydroxy-2-carboxylate  (cytosol)
   Genes: A0T30_RS01520
   KEGG R02280

4. L-Arginine iminohydrolase, EC 3.5.3.6
   H2O + L-Arginine => NH3 + Citrulline  (cytosol)
   Genes: arcA [A0T30_RS00275]
   KEGG R00552

5. D-Proline:oxygen oxidoreductase (deaminating), EC 1.4.3.3
   O2 + D-Proline => H2O2 + H+ + 1-Pyrroline-2-carboxylate  (cytosol)
   Genes: A0T30_RS01460
   KEGG R02894

6. 4-Guanidinobutanamide amidohydrolase, EC 3.5.1.4
   H2O + 4-Guanidinobutanamide => NH3 + 4-Guanidinobutanoate  (cytosol)
   Genes: A0T30_RS17675 and A0T30_RS18535
   KEGG R03180

7. L-arginine carboxy-lyase (agmatine-forming), EC 4.1.1.19
   L-Arginine + H+ => CO2 + Agmatine  (cytosol)
   Genes: speA [A0T30_RS06525]
   KEGG R00566

8. Agmatine amidinohydrolase, EC 3.5.3.11
   H2O + Agmatine => Urea + Putrescine  (cytosol)
   Genes: speB [A0T30_RS20200]
   KEGG R01157

9. Agmatine iminohydrolase, EC 3.5.3.12
   H2O + Agmatine => NH3 + N-Carbamoylputrescine  (cytosol)
   Genes: aguA [A0T30_RS02985] and A0T30_RS08055
   KEGG R01416

10. succinyl-CoA:L-arginine N2-succinyltransferase, EC 2.3.1.109
   L-Arginine + Succinyl-CoA => CoA + H+ + N2-Succinyl-L-arginine  (cytosol)
   Genes: aruG [A0T30_RS14675]
   KEGG R00832

11. N2-succinyl-L-arginine iminohydrolase (decarboxylating), EC 2.6.1.69, 3.5.3.23
   2 H2O + 2 H+ + N2-Succinyl-L-arginine => CO2 + 2 NH3 + N2-Succinyl-L-ornithine  (cytosol)
   Genes: astB [A0T30_RS14665]
   KEGG R04189

12. N2-succinyl-L-ornithine:2-oxoglutarate 5-aminotransferase, EC 2.6.1.13, 2.6.1.81
   2-Oxoglutarate + N2-Succinyl-L-ornithine <=> L-Glutamate + N-Succinyl-L-glutamate 5-semialdehyde  (cytosol)
   Genes: A0T30_RS14685
   KEGG R04217

13. ATP:L-glutamate 5-phosphotransferase, EC 2.7.2.11
   ATP + L-Glutamate <=> ADP + L-Glutamyl 5-phosphate  (cytosol)
   Genes: proB [A0T30_RS18870]
   KEGG R00239

14. L-glutamate-5-semialdehyde:NADP+ 5-oxidoreductase (phosphorylating), EC 1.2.1.41
   NADPH + H+ + L-Glutamyl 5-phosphate => NADP + Phosphate + L-Glutamate5-semialdehyde  (cytosol)
   Genes: A0T30_RS05090
   KEGG R03313

15. L-glutamate 5-semialdehyde dehydratase (spontaneous)
   L-Glutamate5-semialdehyde => H2O + H+ + 1-Pyrroline-5-carboxylate  (cytosol)
   KEGG R03314

16. Proline dehydrogenase, EC 1.5.99.8
   FAD + L-Proline <=> FADH2 + 1-Pyrroline-5-carboxylate  (cytosol)
   Genes: putA [A0T30_RS07185] and A0T30_RS04200

17. L-Proline:NADP+ 5-oxidoreductase, EC 1.5.1.2
   NADP + L-Proline <=> NADPH + 2 H+ + 1-Pyrroline-5-carboxylate  (cytosol)
   Genes: proC [A0T30_RS03480]
   KEGG R01251

18. L-Proline:NAD+ 5-oxidoreductase, EC 1.5.1.2
   NAD + L-Proline <=> NADH + 2 H+ + 1-Pyrroline-5-carboxylate  (cytosol)
   Genes: proC [A0T30_RS03480]
   KEGG R01248

19. L-Glutamate 5-semialdehyde:NAD+ oxidoreductase, EC 1.2.1.88, 1.5.1.12
   H2O + NAD + L-Glutamate5-semialdehyde => NADH + L-Glutamate + 2 H+  (cytosol)
   Genes: putA [A0T30_RS07185] and A0T30_RS04200
   KEGG R00245

20. Acetyl-CoA:L-glutamate N-acetyltransferase, EC 2.3.1.1
   Acetyl-CoA + L-Glutamate => CoA + H+ + N-Acetyl-L-glutamate  (cytosol)
   Genes: argJ [A0T30_RS05910] and argA [A0T30_RS03360]
   KEGG R00259

21. N2-Acetyl-L-ornithine:L-glutamate N-acetyltransferase, EC 2.3.1.35
   L-Glutamate + N-Acetylornithine <=> Ornithine + N-Acetyl-L-glutamate  (cytosol)
   Genes: argJ [A0T30_RS05910]
   KEGG R02282

22. L-ornithine ammonia-lyase (cyclizing; L-proline-forming), EC 4.3.1.12
   Ornithine <=> NH3 + L-Proline  (cytosol)
   Genes: A0T30_RS06955
   KEGG R00671

23. N2-Acetyl-L-ornithine amidohydrolase, EC 3.5.1.14, 3.5.1.16
   H2O + N-Acetylornithine <=> Acetate + Ornithine  (cytosol)
   Genes: argE [A0T30_RS03355]
   KEGG R00669

24. Carbamoyl-phosphate:L-ornithine carbamoyltransferase, EC 2.1.3.3
   Ornithine + Carbamoylphosphate => Phosphate + H+ + Citrulline  (cytosol)
   Genes: argF [A0T30_RS15645] and A0T30_RS00280
   KEGG R01398

25. ATP:N-acetyl-L-glutamate 5-phosphotransferase, EC 2.7.2.8
   ATP + N-Acetyl-L-glutamate <=> ADP + n-acetylglutamyl-phosphate  (cytosol)
   Genes: argB [A0T30_RS01020]
   KEGG R02649

26. N-acetyl-L-glutamate-5-semialdehyde:NADP+ 5-oxidoreductase (phosphrylating), EC 1.2.1.38
   NADPH + H+ + n-acetylglutamyl-phosphate => NADP + Phosphate + 2-Acetamido-5-oxopentanoate  (cytosol)
   Genes: argC [A0T30_RS19940]
   KEGG R03443

27. N-succinyl-L-glutamate amidohydrolase, EC 3.5.1.96
   H2O + N-Succinyl-L-glutamate <=> L-Glutamate + Succinate  (cytosol)
   Genes: astE [A0T30_RS14655]
   KEGG R00411

28. N-succinyl-L-glutamate 5-semialdehyde:NAD+ oxidoreductase, EC 1.2.1.-, 1.2.1.71
   H2O + NAD + N-Succinyl-L-glutamate 5-semialdehyde => NADH + 2 H+ + N-Succinyl-L-glutamate  (cytosol)
   Genes: astD [A0T30_RS14670]
   KEGG R05049

29. trans-4-Hydroxy-L-proline:(acceptor) oxidoreductase, EC 1.5.-.-
   FAD + trans-4-Hydroxy-L-proline <=> FADH2 + 3-Hydroxy-L-1-pyrroline-5-carboxylate  (cytosol)
   Genes: putA [A0T30_RS07185] and A0T30_RS04200
   KEGG R03295

30. 4-Aminobutyraldehyde:NAD+ oxidoreductase, EC 1.2.1.3
   H2O + NADP + 4-Aminobutanal => NADPH + 2 H+ + GABA  (cytosol)
   Genes: A0T30_RS04970 and exaC [A0T30_RS04955] and A0T30_RS00975 and A0T30_RS00455
   KEGG R01986

31. 4-aminobutanal:NAD+ 1-oxidoreductase, EC 1.2.1.-, 1.2.1.19, 1.2.1.3
   H2O + NAD + 4-Aminobutanal => NADH + 2 H+ + GABA  (cytosol)
   Genes: (A0T30_RS04970 and exaC [A0T30_RS04955] and A0T30_RS00975 and A0T30_RS00455) or (A0T30_RS07065 and A0T30_RS07035)
   KEGG R02549

32. Urea-1-carboxylate amidohydrolase, EC 3.5.1.54
   H2O + 3 H+ + Allophanate => 2 CO2 + 2 NH3  (cytosol)
   Genes: atzF [A0T30_RS06435] or (pxpB [A0T30_RS05400] and A0T30_RS05405)
   KEGG R00005

Genes: A0T30_RS01455, A0T30_RS14685, proB, argJ, argA, A0T30_RS01520, arcA, A0T30_RS06955, putA, A0T30_RS04200, A0T30_RS01460, A0T30_RS17675, A0T30_RS18535, speA, aruG, argB, proC, astD, argE, speB, astE, A0T30_RS04970, exaC, A0T30_RS00975, A0T30_RS00455, A0T30_RS07065, A0T30_RS07035, astB, A0T30_RS05090, argC, atzF, pxpB, A0T30_RS05405, aguA, A0T30_RS08055, argF, A0T30_RS00280